One subsystem of EMBL GEMs Xuhuaishuia manganoxidans DY6 4, a genome-scale metabolic model of Xuhuaishuia manganoxidans DY6 4: 4 reactions and 6 genes.
The model file names no subsystems; reactions are grouped by the subsystem or pathway that their identifiers have in BiGG, VMH, KEGG or MetaCyc, so a group may be only a fragment of its pathway.

- FAD + Glycerol 3-phosphate → Dihydroxyacetone phosphate + FADH2 in the cytosol. Glycerol-3-phosphate dehydrogenase (FAD) (EC 1.1.99.5), encoded by WP_076979131.1.
- Myo-Inositol + NAD+ → H+ + NADH + 2-Inosose in the cytosol. Inositol 2-dehydrogenase (EC 1.1.1.18), encoded by WP_076980837.1 or WP_083707729.1.
- Acetoacetate + Succinyl-CoA → Acetoacetyl-CoA + Succinate in the cytosol. 3-oxoacid CoA-transferase (Succinyl-CoA: acetoacetate) (EC 2.8.3.5), encoded by WP_076978471.1 or WP_076978472.1 or (WP_076978471.1 and WP_076978472.1).
- ATP + Phosphate + Pyruvate → AMP + H+ + Phosphoenolpyruvate + Diphosphate in the cytosol. Pyruvate,phosphate dikinase. (EC 2.7.9.1), encoded by WP_083707709.1.

Genes: WP_076979131.1, WP_076980837.1, WP_083707729.1, WP_076978471.1, WP_076978472.1, WP_083707709.1

Subsystem: Central Metabolism